NAD Metabolism in Caballeronia sordidicola
Subsystem of EMBL GEMs Caballeronia sordidicola, a genome-scale metabolic model of Caballeronia sordidicola. It holds 4 reactions and 3 genes.
The model file names no subsystems; reactions are grouped by the subsystem or pathway that their identifiers have in BiGG, VMH, KEGG or MetaCyc, so a group may be only a fragment of its pathway.

- ATP + Deamino-NAD+ + L-Glutamine + H2O -> AMP + L-Glutamate + H+ + NAD+ + Diphosphate in the cytosol. Nicotinate-mononucleotide adenylyltransferase (EC 6.3.5.1), encoded by WP_060817209.1 or WP_060856164.1.
- H2O + NMN -> Phosphate + N Ribosylnicotinamide C11H15N2O5 in the cytosol. Nicotinamide ribonucleotide phosphohydrolase (EC 3.1.3.5), encoded by WP_060817253.1.
- ATP + Nicotinate D-ribonucleoside -> ADP + H+ + Nicotinate D-ribonucleotide in the cytosol. Nicotinate D-ribonucleotide synthase (ATP) (EC 2.7.1.173), encoded by WP_060817253.1.
- H2O + Nicotinate D-ribonucleotide -> Phosphate + Nicotinate D-ribonucleoside in the cytosol. 5'-nucleotidase (EC 3.1.3.5), no gene assigned.